One subsystem of EMBL GEMs Legionella feeleii WO 44C, a genome-scale metabolic model of Legionella feeleii WO 44C: 20 reactions and 20 genes.
The model file names no subsystems; reactions are grouped by the subsystem or pathway that their identifiers have in BiGG, VMH, KEGG or MetaCyc, so a group may be only a fragment of its pathway.

1. 3-deoxy-D-arabino-heptulosonate 7-phosphate synthetase, EC 2.5.1.54
   D-Erythrose 4-phosphate + H2O + Phosphoenolpyruvate => 2-Dehydro-3-deoxy-D-arabino-heptonate 7-phosphate + Phosphate  (cytosol)
   Genes: WP_058446649.1

2. 3-dehydroquinate synthase, EC 4.2.3.4
   2-Dehydro-3-deoxy-D-arabino-heptonate 7-phosphate => 3-Dehydroquinate + Phosphate  (cytosol)
   Genes: WP_058447453.1

3. 3-dehydroquinate dehydratase, irreversible, EC 4.2.1.10
   3-Dehydroquinate => 3-Dehydroshikimate + H2O  (cytosol)
   Genes: WP_058444851.1

4. Shikimate dehydrogenase, EC 1.1.1.282
   3-Dehydroshikimate + H+ + NADPH <=> NADP+ + Shikimate  (cytosol)
   Genes: WP_058446109.1

5. Shikimate kinase, EC 2.7.1.71
   ATP + Shikimate => ADP + H+ + Shikimate 5-phosphate  (cytosol)
   Genes: WP_058445208.1 or WP_058447454.1

6. 3-phosphoshikimate 1-carboxyvinyltransferase, EC 2.5.1.19
   Phosphoenolpyruvate + Shikimate 5-phosphate <=> 5-O-(1-Carboxyvinyl)-3-phosphoshikimate + Phosphate  (cytosol)
   Genes: WP_058447784.1

7. Chorismate synthase, EC 4.2.3.5
   5-O-(1-Carboxyvinyl)-3-phosphoshikimate => Chorismate + Phosphate  (cytosol)
   Genes: WP_058446888.1

8. Anthranilate synthase, EC 4.1.3.27
   Chorismate + L-Glutamine => Anthranilate + L-Glutamate + H+ + Pyruvate  (cytosol)
   Genes: WP_058444397.1 or (WP_058443364.1 and WP_058444397.1)

9. Anthranilate phosphoribosyltransferase, EC 2.4.2.18
   Anthranilate + 5-Phospho-alpha-D-ribose 1-diphosphate => Diphosphate + N-(5-Phospho-D-ribosyl)anthranilate  (cytosol)
   Genes: WP_058443363.1 or WP_058444397.1

10. Phosphoribosylanthranilate isomerase (irreversible), EC 5.3.1.24
   N-(5-Phospho-D-ribosyl)anthranilate => 1-(2-Carboxyphenylamino)-1-deoxy-D-ribulose 5-phosphate  (cytosol)
   Genes: WP_058447978.1

11. Indole-3-glycerol-phosphate synthase, EC 4.1.1.48
   1-(2-Carboxyphenylamino)-1-deoxy-D-ribulose 5-phosphate + H+ => C'-(3-Indolyl)-glycerol 3-phosphate + CO2 + H2O  (cytosol)
   Genes: WP_058443362.1

12. Tryptophan synthase (indoleglycerol phosphate), EC 4.2.1.20
   C'-(3-Indolyl)-glycerol 3-phosphate + L-Serine => Glyceraldehyde 3-phosphate + H2O + L-Tryptophan  (cytosol)
   Genes: WP_058447976.1 and WP_058447977.1

13. Tryptophan synthase (indoleglycerol phosphate), EC 4.2.1.20
   C'-(3-Indolyl)-glycerol 3-phosphate => Glyceraldehyde 3-phosphate + Indole  (cytosol)
   Genes: WP_058447976.1

14. Tryptophan synthase (indole), EC 4.2.1.20
   Indole + L-Serine => H2O + L-Tryptophan  (cytosol)
   Genes: WP_058447977.1

15. Phenylalanine transaminase, EC 2.6.1.9
   2-Oxoglutarate + L-Phenylalanine <=> L-Glutamate + Phenylpyruvate  (cytosol)
   Genes: WP_058444800.1 or WP_058445295.1 or WP_058446402.1

16. Tyrosine transaminase, EC 2.6.1.1, 2.6.1.5, 2.6.1.57
   2-Oxoglutarate + L-Tyrosine <=> 3-(4-Hydroxyphenyl)pyruvate + L-Glutamate  (cytosol)
   Genes: WP_058444800.1 or WP_058445295.1 or WP_058446402.1

17. Indolepyruvate ferredoxin oxidoreductase (phenylpyvurate)
   CoA + Phenylpyruvate + Ferredoxin (oxidized form 4:2) <=> CO2 + H+ + Phenylacetyl-CoA + Ferredoxin (reduced form 4:2)  (cytosol)

18. Chorismate mutase, EC 5.4.99.5
   Chorismate => Prephenate  (cytosol)
   Genes: WP_058445367.1 or WP_058446480.1

19. Prephenate dehydrogenase, EC 1.3.1.12
   NAD+ + Prephenate => 3-(4-Hydroxyphenyl)pyruvate + CO2 + NADH  (cytosol)
   Genes: WP_058447784.1

20. Prephenate dehydratase, EC 4.2.1.91
   H+ + Prephenate => CO2 + H2O + Phenylpyruvate  (cytosol)
   Genes: WP_058445367.1 or WP_058446480.1

Genes: WP_058443363.1, WP_058444397.1, WP_058443364.1, WP_058445367.1, WP_058446480.1, WP_058446888.1, WP_058446649.1, WP_058447453.1, WP_058444851.1, WP_058443362.1, WP_058444800.1, WP_058445295.1, WP_058446402.1, WP_058447784.1, WP_058447978.1, WP_058446109.1, WP_058445208.1, WP_058447454.1, WP_058447976.1, WP_058447977.1

Subsystem: Tyrosine, Tryptophan, and Phenylalanine Metabolism